One subsystem of KBase model GCF_000970085.1, a genome-scale metabolic model of Methanosarcina siciliae T4/M: 5 reactions and 1 gene.
The model file names no subsystems; reactions are grouped by the subsystem or pathway that their identifiers have in BiGG, VMH, KEGG or MetaCyc, so a group may be only a fragment of its pathway.

reaction | equation | compartment | EC | gene rule | PMID
rxn03012 | L-2-Amino-6-oxopimelate => H2O + H+ + tetrahydrodipicolinate | cytosol | 3.5.99.- | - | -
meso-2,6-diaminoheptanedioate carboxy-lyase (L-lysine-forming) | H+ + meso-2,6-Diaminopimelate => CO2 + L-Lysine | cytosol | 4.1.1.20 | MSSIT_RS03445 | -
2,3,4,5-Tetrahydrodipicolinate:NADP+ oxidoreductase | NADPH + H+ + Dihydrodipicolinate => NADP + tetrahydrodipicolinate | cytosol | 1.3.1.26 | - | -
UDP-N-acetylmuramoyl-L-alanyl-D-glutamate:(L)-meso-2,6-diaminoheptanedioate gamma-ligase (ADP-forming) | ATP + meso-2,6-Diaminopimelate + UDP-N-acetylmuramoyl-L-alanyl-D-glutamate => ADP + Phosphate + H+ + UDP-N-acetylmuramoyl-L-alanyl-D-gamma-glutamyl-meso-2-6-diaminopimelate | cytosol | 6.3.2.13 | - | -
UDP-N-acetylmuramoyl-L-alanyl-D-glutamyl-meso-2,6-diaminoheptanedioate:D-alanyl-D-alanine ligase(ADP-forming) | ATP + Ala-Ala + UDP-N-acetylmuramoyl-L-alanyl-D-gamma-glutamyl-meso-2-6-diaminopimelate => ADP + Phosphate + H+ + UDP-N-acetylmuramoyl-L-alanyl-D-glutamyl-6-carboxy-L-lysyl-D-alanyl- D-alanine | cytosol | 6.3.2.10, 6.3.2.15 | - | -

Subsystem: Lysine biosynthesis